Migut.J01815 targets
Mimulus guttatus, PlantRegMap

Method: promoter scan with the factor's binding motif, no further support

Genes with the motif in their promoter (521):
Migut.A00042, Migut.A00088, Migut.A00211, Migut.A00212, Migut.A00221, Migut.A00233, Migut.A00239, Migut.A00246, Migut.A00277, Migut.A00348, Migut.A00365, Migut.A00443, Migut.A00473, Migut.A00474, Migut.A00475, Migut.A00535, Migut.A00561, Migut.A00617, Migut.A00689, Migut.A00691, Migut.A00726, Migut.A00769, Migut.A00798, Migut.A00821, Migut.A00849,
Migut.B00035, Migut.B00062, Migut.B00085, Migut.B00101, Migut.B00102, Migut.B00110, Migut.B00197, Migut.B00253, Migut.B00295, Migut.B00307, Migut.B00347, Migut.B00369, Migut.B00473, Migut.B00496, Migut.B00634, Migut.B00678, Migut.B00690, Migut.B00710, Migut.B00716, Migut.B00740, Migut.B00756, Migut.B00786, Migut.B00798, Migut.B00799, Migut.B00808,
Migut.B00881, Migut.B01190, Migut.B01202, Migut.B01495, Migut.B01673, Migut.B01739, Migut.B01745, Migut.B01758, Migut.B01761, Migut.B01778, Migut.B01794, Migut.B01824, Migut.B01906, Migut.C00049, Migut.C00273, Migut.C00625, Migut.C00673, Migut.C00776, Migut.C00828, Migut.C00857, Migut.C00993, Migut.C01041, Migut.C01050, Migut.C01104, Migut.C01146,
Migut.C01204, Migut.C01302, Migut.C01407, Migut.D00063, Migut.D00115, Migut.D00161, Migut.D00209, Migut.D00236, Migut.D00308, Migut.D00316, Migut.D00378, Migut.D00404, Migut.D00418, Migut.D00436, Migut.D00533, Migut.D00561, Migut.D00562, Migut.D00639, Migut.D00672, Migut.D00681, Migut.D00718, Migut.D00779, Migut.D00785, Migut.D00964, Migut.D01018,
Migut.D01025, Migut.D01035, Migut.D01039, Migut.D01057, Migut.D01107, Migut.D01172, Migut.D01245, Migut.D01287, Migut.D01581, Migut.D01586, Migut.D01705, Migut.D01735, Migut.D01747, Migut.D01753, Migut.D01875, Migut.D01957, Migut.D02031, Migut.D02080, Migut.D02103, Migut.D02114, Migut.D02154, Migut.D02160, Migut.D02204, Migut.D02252, Migut.D02369,
Migut.D02408, Migut.D02427, Migut.D02459, Migut.D02461, Migut.D02489, Migut.D02510, Migut.D02546, Migut.D02547, Migut.E00070, Migut.E00072, Migut.E00157, Migut.E00197, Migut.E00204, Migut.E00215, Migut.E00222, Migut.E00250, Migut.E00302, Migut.E00313, Migut.E00331, Migut.E00560, Migut.E00721, Migut.E00754, Migut.E00755, Migut.E00756, Migut.E00761,
Migut.E00782, Migut.E00796, Migut.E00801, Migut.E00921, Migut.E01080, Migut.E01514, Migut.E01594, Migut.E01679, Migut.E01776, Migut.E01780, Migut.F00285, Migut.F00293, Migut.F00317, Migut.F00335, Migut.F00346, Migut.F00366, Migut.F00461, Migut.F00499, Migut.F00503, Migut.F00526, Migut.F00528, Migut.F00558, Migut.F00684, Migut.F00723, Migut.F00741,
Migut.F00809, Migut.F00871, Migut.F00902, Migut.F00958, Migut.F01049, Migut.F01085, Migut.F01100, Migut.F01276, Migut.F01286, Migut.F01428, Migut.F01584, Migut.F01631, Migut.F01678, Migut.F01751, Migut.F01792, Migut.F01812, Migut.F01839, Migut.F01886, Migut.F01927, Migut.F01953, Migut.F01963, Migut.F01964, Migut.F01973, Migut.F01982, Migut.F02029,
Migut.F02077, Migut.F02113, Migut.F02114, Migut.F02118, Migut.G00007, Migut.G00055, Migut.G00072, Migut.G00076, Migut.G00077, Migut.G00086, Migut.G00112, Migut.G00123, Migut.G00147, Migut.G00161, Migut.G00162, Migut.G00216, Migut.G00260, Migut.G00338, Migut.G00445, Migut.G00534, Migut.G00543, Migut.G00639, Migut.G00929, Migut.G00945, Migut.G00967,
Migut.G01057, Migut.G01105, Migut.G01132, Migut.G01142, Migut.G01264, Migut.G01265, Migut.G01267, Migut.G01269, Migut.H00035, Migut.H00055, Migut.H00063, Migut.H00115, Migut.H00161, Migut.H00175, Migut.H00189, Migut.H00196, Migut.H00203, Migut.H00307, Migut.H00329, Migut.H00338, Migut.H00379, Migut.H00436, Migut.H00515, Migut.H00527, Migut.H00535,
Migut.H00617, Migut.H00646, Migut.H00824, Migut.H00848, Migut.H00915, Migut.H00916, Migut.H01009, Migut.H01010, Migut.H01131, Migut.H01275, Migut.H01291, Migut.H01370, Migut.H01400, Migut.H01448, Migut.H01449, Migut.H01483, Migut.H01567, Migut.H01579, Migut.H01654, Migut.H01717, Migut.H01768, Migut.H01774, Migut.H01829, Migut.H01859, Migut.H01875,
Migut.H01998, Migut.H02275, Migut.H02322, Migut.H02352, Migut.H02470, Migut.H02555, Migut.I00161, Migut.I00191, Migut.I00194, Migut.I00209, Migut.I00283, Migut.I00378, Migut.I00405, Migut.I00407, Migut.I00531, Migut.I00569, Migut.I00621, Migut.I00627, Migut.I00628, Migut.I00662, Migut.I00687, Migut.I00688, Migut.I00730, Migut.I00735, Migut.I00761,
Migut.I00802, Migut.I00888, Migut.I00895, Migut.I00920, Migut.I01060, Migut.I01111, Migut.I01119, Migut.I01127, Migut.I01151, Migut.J00024, Migut.J00031, Migut.J00039, Migut.J00055, Migut.J00124, Migut.J00141, Migut.J00247, Migut.J00256, Migut.J00286, Migut.J00580, Migut.J00622, Migut.J00625, Migut.J00626, Migut.J00627, Migut.J00628, Migut.J00629,
Migut.J00631, Migut.J00632, Migut.J00633, Migut.J00643, Migut.J00661, Migut.J00783, Migut.J00798, Migut.J00850, Migut.J00980, Migut.J01127, Migut.J01134, Migut.J01214, Migut.J01365, Migut.J01443, Migut.J01658, Migut.J01697, Migut.J01706, Migut.J01739, Migut.J01765, Migut.J01803, Migut.J01881, Migut.K00120, Migut.K00166, Migut.K00213, Migut.K00236,
Migut.K00250, Migut.K00358, Migut.K00463, Migut.K00574, Migut.K00724, Migut.K00742, Migut.K00761, Migut.K00857, Migut.K00900, Migut.K00941, Migut.K01024, Migut.K01074, Migut.K01077, Migut.K01260, Migut.K01268, Migut.K01287, Migut.K01288, Migut.K01331, Migut.K01403, Migut.K01430, Migut.K01436, Migut.K01450, Migut.K01452, Migut.L00103, Migut.L00105,
Migut.L00142, Migut.L00151, Migut.L00198, Migut.L00222, Migut.L00412, Migut.L00508, Migut.L00521, Migut.L00590, Migut.L00637, Migut.L00704, Migut.L00720, Migut.L00882, Migut.L01063, Migut.L01115, Migut.L01238, Migut.L01263, Migut.L01264, Migut.L01294, Migut.L01354, Migut.L01380, Migut.L01449, Migut.L01508, Migut.L01567, Migut.L01607, Migut.L01726,
Migut.L01727, Migut.L01760, Migut.L01773, Migut.L01800, Migut.L01853, Migut.L01929, Migut.L01954, Migut.L01975, Migut.L02050, Migut.M00096, Migut.M00101, Migut.M00123, Migut.M00186, Migut.M00255, Migut.M00266, Migut.M00486, Migut.M00559, Migut.M00700, Migut.M00756, Migut.M00836, Migut.M00862, Migut.M00989, Migut.M00990, Migut.M00999, Migut.M01050,
Migut.M01059, Migut.M01071, Migut.M01091, Migut.M01098, Migut.M01105, Migut.M01146, Migut.M01172, Migut.M01175, Migut.M01240, Migut.M01302, Migut.M01348, Migut.M01362, Migut.M01368, Migut.M01380, Migut.M01431, Migut.M01479, Migut.M01481, Migut.M01482, Migut.M01490, Migut.M01538, Migut.M01564, Migut.M01631, Migut.M01656, Migut.M01790, Migut.M01815,
Migut.M01899, Migut.M01918, Migut.M01944, Migut.M01961, Migut.N00066, Migut.N00072, Migut.N00153, Migut.N00271, Migut.N00312, Migut.N00435, Migut.N00454, Migut.N00460, Migut.N00512, Migut.N00618, Migut.N00672, Migut.N00735, Migut.N00813, Migut.N00815, Migut.N01049, Migut.N01094, Migut.N01127, Migut.N01182, Migut.N01228, Migut.N01271, Migut.N01297,
Migut.N01306, Migut.N01412, Migut.N01426, Migut.N01578, Migut.N01667, Migut.N01828, Migut.N01884, Migut.N02009, Migut.N02107, Migut.N02113, Migut.N02153, Migut.N02294, Migut.N02303, Migut.N02328, Migut.N02406, Migut.N02562, Migut.N02573, Migut.N02620, Migut.N02647, Migut.N02687, Migut.N02696, Migut.N02698, Migut.N02704, Migut.N02707, Migut.N02739,
Migut.N02814, Migut.N03083, Migut.N03137, Migut.N03167, Migut.N03168, Migut.N03171, Migut.N03193, Migut.N03234, Migut.N03247, Migut.N03278, Migut.O00014, Migut.O00179, Migut.O00433, Migut.O00446, Migut.O00460, Migut.O00550, Migut.O00555, Migut.O00698, Migut.O00713, Migut.O00775, Migut.O00912
